UDP-N-acetyl-alpha-D-glucosamine biosynthesis in Parasphingopyxis marina

Class: Nucleotide-sugar biosynthesis. Proteins placed by automatic annotation (unreviewed entries).

Sub-pathway: UDP-N-acetyl-alpha-D-glucosamine from N-acetyl-alpha-D-glucosamine 1-phosphate
Step 1 of 1: UDP-N-acetylglucosamine diphosphorylase (EC 2.7.7.23); glucosamine-1-phosphate N-acetyltransferase (EC 2.3.1.157). Genes: glmU (H6P80_06780, A0A842HY95)
  N-acetyl-alpha-D-glucosamine 1-phosphate + UTP + H(+) = UDP-N-acetyl-alpha-D-glucosamine + diphosphate [RHEA:13509]
  alpha-D-glucosamine 1-phosphate + acetyl-CoA = N-acetyl-alpha-D-glucosamine 1-phosphate + CoA + H(+) [RHEA:13725]
